# Novobiocin biosynthesis - Rhizobium tumorigenes
KEGG pathway rtu00401
Organism: Rhizobium tumorigenes (Prokaryotes > Bacteria > Alphaproteobacteria > Rhizobium)
The steps and any description are KEGG's general ones. This genome's genes are matched to them by orthology.
Class: Metabolism > Biosynthesis of other secondary metabolites

## Reactions
  L-Tyrosine <=> 3-(4-Hydroxyphenyl)pyruvate. L-Tyrosine + 2-Oxoglutarate <=> 3-(4-Hydroxyphenyl)pyruvate + L-Glutamate (R00734, EC 2.6.1.1, 2.6.1.9). Catalysed by aspartate aminotransferase: PR017_09950; histidinol-phosphate aminotransferase: PR017_03840, hisC (PR017_13585), hisC (PR017_13950).
  Prephenate => 3-(4-Hydroxyphenyl)pyruvate. Prephenate + NAD+ <=> 3-(4-Hydroxyphenyl)pyruvate + CO2 + NADH + H+ (R01728, EC 1.3.1.12). Catalysed by cyclohexadieny/prephenate dehydrogenase: PR017_13945.
